Organism: Actinidia chinensis
Source: MapMan bin assignment (PLAZA 5.0)

Subunit d (3):
Actinidia03747, Actinidia07114, Actinidia24078

Subunit g (6):
Actinidia01198, Actinidia25271, Actinidia29890, Actinidia37983, Actinidia39733, Actinidia39736

MapMan bin: Cellular respiration > oxidative phosphorylation > ATP synthase complex > membrane MF0 subcomplex
Identifier: 2.4.6.1
Parent bin: Cellular respiration > oxidative phosphorylation > ATP synthase complex
Child terms with annotated genes: Cellular respiration > oxidative phosphorylation > ATP synthase complex > membrane MF0 subcomplex > subunit d (3); Cellular respiration > oxidative phosphorylation > ATP synthase complex > membrane MF0 subcomplex > subunit g (6)
